Golga1
Organism: Mus musculus (translated from human by orthology)
Identifier: Q9CW79
Protein name: Golgin subfamily A member 1

Regulation collected from pathway and interaction resources:
- Nr1i2 (Nuclear receptor subfamily 1 group I member 2) induces transcription of Golga1 [HTRI, HTRIdb, DoRothEA confidence D; PMID 19129222]
- Binding partners, no direction known: Arl1 [HPRD, Lit-BM-17; PMID 12972563]; Atf4 [HuRI, InnateDB, IntAct; PMID 25416956, 32296183]; Golga1 [HINT, HPRD; PMID 14718928, 15654769]; Tfip11 [HuRI, IntAct; PMID 25416956, 32296183]; Vps52 [HuRI, IntAct; PMID 25416956, 32296183]